EMBL GEMs Desulfotomaculum ruminis DSM 2154, a genome-scale metabolic model of Desulfotomaculum ruminis DSM 2154: subsystems with one or two reactions
The model file names no subsystems; reactions are grouped by the subsystem or pathway that their identifiers have in BiGG, VMH, KEGG or MetaCyc, so a group may be only a fragment of its pathway.

PHAs Metabolism
1. 3 Hydroxyacyl ACPCoA Transacylase
   (R)-3-Hydroxytetradecanoyl-[acyl-carrier protein] + CoA <=> Acyl carrier protein + (R)-3-hydroxytetradecanoyl-coa  (cytosol)
2. 3R  3 Hydroxyacyl CoANADP oxidoreductase, EC 1.1.1.36
   3-Oxotetradecanoyl-CoA + H+ + NADPH <=> NADP+ + (R)-3-hydroxytetradecanoyl-coa  (cytosol)

Aromatic Acid Breakdown
1. HPA permease
   H+ [periplasm] + 3 Hydroxyphenylacetic acid [periplasm] => H+ [cytosol] + 3 Hydroxyphenylacetic acid [cytosol]
   Genes: WP_013840642.1
2. HPA monooxygenase, EC 1.14.14.9
   H+ + NADH + O2 + 3 Hydroxyphenylacetic acid => H2O + NAD+ + 3-4-Dihydroxyphenylacetate  (cytosol)

Urea cycle and metabolism of amino groups
1. 4-Aminobutyraldehyde:NAD+ oxidoreductase, EC 1.2.1.3
   4-Aminobutanal + H2O + NADP+ => 4-Aminobutanoate + 2 H+ + NADPH  (cytosol)
   Genes: WP_013843459.1

Tyrosine metabolism
1. 5 carboxy 2 oxohept 3 enedioate decarboxylation
   H+ + 5-Carboxy-2-oxohept-3-enedioate => CO2 + 2-Hydroxyhepta-2-4-dienedioate  (cytosol)

Aminosugars metabolism
1. Phosphoacetylglucosamine mutase, EC 5.4.2.3
   N-Acetyl-D-glucosamine 6-phosphate <=> N-Acetyl-D-glucosamine 1-phosphate  (cytosol)

Propanoate metabolism
1. Acetyl-CoA synthase (propionate), EC 6.2.1.17
   ATP + CoA + Propionate (n-C3:0) => AMP + Propanoyl-CoA + Diphosphate  (cytosol)
   Genes: WP_013840818.1 or WP_013841476.1

Alternate Carbon, Butanediol Metabolism
1. Acetoin dehydrogenase
   CoA + NAD+ + R Acetoin => Acetaldehyde + Acetyl-CoA + H+ + NADH  (cytosol)
   Genes: WP_013841978.1 and WP_013841999.1 and WP_013842792.1

Nucleotides
1. Adenylate kinase (d form)
   DAMP + DATP <=> 2 DADP  (cytosol)
   Genes: WP_013842300.1
2. Sulfate adenylyltransferase, EC 2.7.7.4
   ATP + H+ + Sulfate => Adenosine 5'-phosphosulfate + Diphosphate  (cytosol)
   Genes: WP_013843328.1

Coenzymes and prosthetic groups
1. 4 amino 5 hydroxymethyl 2 methylpyrimidine synthetase
   5-amino-1-(5-phospho-D-ribosyl)imidazole + H2O => 4-Amino-5-hydroxymethyl-2-methylpyrimidine + Glycolaldehyde + 0.5 O2 + Phosphate  (cytosol)

IMP Biosynthesis
1. Phosphoribosylaminoimidazole carboxylase, EC 4.1.1.21
   5-amino-1-(5-phospho-D-ribosyl)imidazole + CO2 <=> 5-amino-1-(5-phospho-D-ribosyl)imidazole-4-carboxylate + H+  (cytosol)
   Genes: WP_013841321.1

Glycerolipid metabolism
1. Alcohol dehydrogenase  glycerol  NADP, EC 1.1.1.72
   D-Glyceraldehyde + H+ + NADPH => Glycerol + NADP+  (cytosol)
   Genes: WP_013841517.1
2. D-Glyceraldehyde dehydrogenase, EC 1.2.1.3
   D-Glyceraldehyde + H2O + NAD+ => (R)-Glycerate + 2 H+ + NADH  (cytosol)
   Genes: WP_013843459.1

Tryptophan metabolism
1. Aldehyde dehydrogenase (indole-3-acetaldehyde, NAD), EC 1.2.1.3
   H2O + NAD+ + Indole 3 acetaldehyde => 2 H+ + NADH + Indole 3 acetate  (cytosol)
2. Tryptophan transaminase, EC 2.6.1.27
   2-Oxoglutarate + L-Tryptophan <=> L-Glutamate + Indolepyruvate  (cytosol)
   Genes: WP_013840613.1 or WP_013842921.1 or WP_013843674.1

Aromatic Compound degradation
1. Benzaldehyde dehydrogenase, EC 1.2.1.29
   H2O + NAD+ + Benzaldehyde => 2 H+ + NADH + Benzoate  (cytosol)
   Genes: WP_013840166.1
2. VNDH 2, EC 1.2.1.64
   H2O + NAD+ + 4-Hydroxybenzaldehyde => 4-Hydroxybenzoate + 2 H+ + NADH  (cytosol)
   Genes: WP_013840166.1

Membrane bioenergetics
1. Menaquinol oxidase  71 protons
   2 H+ [cytosol] + 0.5 O2 [cytosol] + Menaquinol 7 [cytosol] => H2O [cytosol] + 2 H+ [extracellular space] + Menaquinone 7 [cytosol]
   Genes: WP_013842438.1 and WP_013842439.1
2. FMN reductase  NADPH dependent
   FMN + H+ + NADPH => NADP+ + Flavin mononucleotide reduced  (cytosol)
   Genes: WP_013840459.1

Fatty Acid Degradation
1. Fatty acid  CoA ligase  tetradecanoate
   ATP + CoA + Tetradecanoate (n-C14:0) => AMP + Diphosphate + Tetradecanoyl-CoA (n-C14:0CoA)  (cytosol)
   Genes: WP_013840621.1 or WP_013841103.1

Wood Ljungadhl Pathway
1. Formate Dehydrogenase(Ferredoxin dependent)
   CO2 + H+ + Ferredoxin (reduced form 4:2) => Formate + Ferredoxin (oxidized form 4:2)  (cytosol)
   Genes: WP_081462027.1

Phosphate and sulfur
1. FmnRD dependent monooxygenase  methanesulfonate
   Methanesulfonate + O2 + Flavin mononucleotide reduced => Formaldehyde + FMN + H+ + H2O + Sulfite  (cytosol)

Glycine, serine and threonine metabolism
1. Glycine-cleavage complex, EC 1.4.4.2
   Glycine + H+ + Lipoylprotein => CO2 + S Aminomethyldihydrolipoylprotein  (cytosol)
   Genes: (WP_013841692.1 and WP_013843232.1 and WP_013843233.1 and WP_013843351.1) or (WP_013842470.1 and WP_013843232.1 and WP_013843233.1 and WP_013843351.1)
2. Dihydrolipoamide dehydrogenase
   NAD+ + Dihydrolipoyl carrier protein LarG => H+ + NADH + Lipoyl carrier protein LarG  (cytosol)
   Genes: WP_013841692.1 and WP_013841695.1

One carbon pool by folate
1. Glycine cleavage complex, EC 2.1.2.10
   5,6,7,8-Tetrahydrofolate + S Aminomethyldihydrolipoylprotein => 5,10-Methylenetetrahydrofolate + Ammonium + Dihydrolipolprotein  (cytosol)
   Genes: WP_013843235.1

Putative Transporters
1. 4-aminobutyrate/glutamate antiport
   4-Aminobutanoate [cytosol] + L-Glutamate [extracellular space] <=> L-Glutamate [cytosol] + 4-Aminobutanoate [extracellular space]

Glyoxylate Metabolism
1. Glycerate kinase, EC 2.7.1.31
   ATP + (R)-Glycerate => 3-Phospho-D-glycerate + ADP + H+  (cytosol)
2. Glycolate dehydrogenase (NAD), EC 1.1.1.79
   Glyoxylate + H+ + NADH => Glycolate + NAD+  (cytosol)
   Genes: WP_013840172.1

Calvin cycle/Pentose phosphate pathway
1. Glyoxalase I; Ni-dependent, EC 4.4.1.5
   (R)-S-Lactoylglutathione <=> Reduced glutathione + Methylglyoxal  (cytosol)
   Genes: WP_013843771.1

Terpenoid backbone biosynthesis
1. Hydroxymethylglutaryl-CoA lyase, EC 4.1.3.4
   Hydroxymethylglutaryl CoA => Acetoacetate + Acetyl-CoA  (cytosol)

Glycine, serine, alanine, and threonine metabolism
1. HSDx, EC 1.1.1.3
   L-Homoserine + NAD+ <=> L-Aspartate 4-semialdehyde + H+ + NADH  (cytosol)
   Genes: WP_013842894.1
2. Threonine aldolase, EC 4.1.2.5
   L-Threonine => Acetaldehyde + Glycine  (cytosol)
   Genes: WP_013843352.1

Citrate cycle (TCA cycle)
1. Isocitrate dehydrogenase (NAD), EC 1.1.1.41
   Isocitrate + NAD+ <=> 2-Oxoglutarate + CO2 + NADH  (cytosol)
   Genes: WP_013841355.1

Anaplerotic Pathway
1. Lactate dehydrogenase
   Menaquinol 8 + 2 Pyruvate + Dihydrolipoyl carrier protein LarG <=> 2 D-Lactate + Menaquinone 8 + Lipoyl carrier protein LarG  (cytosol)
   Genes: WP_013841692.1 and WP_013842149.1 and WP_013842627.1

Starch and sucrose metabolism
1. Alpha glucosidase, EC 3.2.1.20
   H2O + Maltose => 2 D-Glucose  (cytosol)
   Genes: WP_013842566.1

Mannitol Metabolism
1. Mannitol dehydrogenase (fructose), EC 1.1.1.67
   NAD+ + D-Mannitol => D-Fructose + H+ + NADH  (cytosol)
   Genes: WP_013843093.1
2. Mannitol dehydrogenase, EC 1.1.1.255
   NAD+ + D-Mannitol <=> H+ + D-Mannose + NADH  (cytosol)
   Genes: WP_013843093.1

NAD Metabolism
1. Nicotinate-mononucleotide adenylyltransferase, EC 6.3.5.1
   ATP + Deamino-NAD+ + L-Glutamine + H2O => AMP + L-Glutamate + H+ + NAD+ + Diphosphate  (cytosol)
   Genes: WP_013842388.1 or WP_013842565.1
2. Nicotinamide ribonucleotide phosphohydrolase, EC 3.1.3.5
   H2O + NMN => Phosphate + N Ribosylnicotinamide C11H15N2O5  (cytosol)
   Genes: WP_013842222.1

Purine metabolism
1. Nucleoside diphosphate kinase  ATPIDP, EC 2.7.4.6
   ATP + IDP => ADP + ITP  (cytosol)
   Genes: WP_013840280.1

Other
1. Ammomnium proton dissociation
   H+ + Ammonia <=> Ammonium  (cytosol)
   Genes: none (spontaneous)

Biomass and maintenance functions
1. Nucleoside-triphosphatase (ATP), EC 3.6.4.9
   ATP + H2O => ADP + H+ + Phosphate  (cytosol)
   Genes: WP_013840279.1 or WP_013840330.1 or WP_013841183.1 or WP_013842304.1
2. ATP maintenance requirement, EC 3.6.1.15, 3.6.1.3, 3.6.1.5
   ATP + H2O => ADP + H+ + Phosphate  (cytosol)
   Genes: none (spontaneous)

TCA cycle
1. Pyruvate carboxylase, EC 6.4.1.1
   ATP + Bicarbonate + Pyruvate => ADP + H+ + Oxaloacetate + Phosphate  (cytosol)
   Genes: WP_013843044.1 and WP_013843045.1
2. Pyruvate dehydrogenase (dihydrolipoamide dehydrogenase) reversible, EC 1.8.1.4
   NAD+ + Dihydrolipoamide => H+ + NADH + Lipoamide  (cytosol)
   Genes: WP_013841695.1

Gluconeogenesis
1. Pyruvate dehydrogenase (lipoamide), EC 1.2.4.1
   H+ + Pyruvate + Lipoamide => CO2 + S-Acetyldihydrolipoamide  (cytosol)
2. Pyruvate dehydrogenase (dihydrolipoamide) reversible, EC 2.3.1.12
   CoA + S-Acetyldihydrolipoamide <=> Acetyl-CoA + Dihydrolipoamide  (cytosol)

Respiration
1. Polyphosphate kinase
   ATP + Diphosphate => ADP + Inorganic triphosphate  (cytosol)
   Genes: WP_013841047.1
2. Polyphosphate kinase
   ATP + Phosphate => ADP + Diphosphate  (cytosol)
   Genes: WP_013841047.1

Nucleotides and nucleic acids
1. Phosphoribosylformylglycinamidine synthase, EC 6.3.5.3
   ATP + N2-Formyl-N1-(5-phospho-D-ribosyl)glycinamide + L-Glutamine + H2O => ADP + 2-(Formamido)-N1-(5-phospho-D-ribosyl)acetamidine + L-Glutamate + 2 H+ + Phosphate  (cytosol)
   Genes: WP_013841324.1 and WP_013841325.1 and WP_013841326.1
2. Phosphoribosylaminoimidazole synthetase, EC 6.3.3.1
   ATP + 2-(Formamido)-N1-(5-phospho-D-ribosyl)acetamidine => ADP + 5-amino-1-(5-phospho-D-ribosyl)imidazole + H+ + Phosphate  (cytosol)
   Genes: WP_013841328.1

Secondary transporters
1. D sorbitol transport in via proton symport
   H+ [extracellular space] + D-Sorbitol [extracellular space] => H+ [cytosol] + D-Sorbitol [cytosol]

Glycogen and sucrose metabolism
1. Sucrose phosphate synthase, EC 2.4.1.14
   D-Fructose 6-phosphate + UDPglucose => H+ + Sucrose 6-phosphate + UDP  (cytosol)
   Genes: WP_013843617.1

Alanine, aspartate and glutamate metabolism
1. Serine-pyruvate aminotransferase, EC 2.6.1.51
   Pyruvate + L-Serine <=> L-Alanine + Hydroxypyruvate  (cytosol)
   Genes: WP_013840109.1

SUCC transport
1. Succinate transport via ABC system
   ATP [cytosol] + H2O [cytosol] + Succinate [extracellular space] => ADP [cytosol] + H+ [cytosol] + Phosphate [cytosol] + Succinate [cytosol]
   Genes: WP_013842419.1

FUM transport
1. Succinate:fumarate antiporter
   Succinate [cytosol] + Fumarate [extracellular space] <=> Fumarate [cytosol] + Succinate [extracellular space]

Lipopolysaccharide biosynthesis
1. DTDP-4-dehydrorhamnose reductase, EC 1.1.1.133
   DTDP-L-rhamnose + NADP+ <=> DTDP-4-dehydro-6-deoxy-L-mannose + H+ + NADPH  (cytosol)
   Genes: WP_013841167.1

ATP-driven transport
1. L-threonine transport via ABC system
   ATP [cytosol] + H2O [cytosol] + L-Threonine [extracellular space] => ADP [cytosol] + H+ [cytosol] + Phosphate [cytosol] + L-Threonine [cytosol]
   Genes: WP_013842718.1 and WP_013842719.1 and WP_013842720.1 and WP_013842722.1 and WP_041275796.1

Aminosugar metabolism
1. UDP-N-acetyl-D-glucosamine 2-epimerase (Hydrolysis), EC 5.1.3.7
   H2O + UDP-N-acetyl-D-glucosamine => N-Acetyl-D-mannosamine + H+ + UDP  (cytosol)
   Genes: WP_013843642.1